A KEGG organism pathway
Organism: Candidatus Ecksteinia adelgidicola (Prokaryotes > Bacteria > other Gammaproteobacteria > unclassified Gammaproteobacteria)
Genes are placed on KEGG's reference pathway by orthology. The organism may not use every step.
Only part of this genome's gene assignments is listed here.

[Genes]
* xthA (F7X37_00410): Exodeoxyribonuclease III [K01142; EC 3.1.11.2]
* ligA (F7X37_00210): DNA ligase [K01972; EC 6.5.1.2]
* mutY (F7X37_00419): Adenine DNA glycosylase [K03575; EC 3.2.2.31]
* nth (F7X37_00212): Endonuclease III [K10773; EC 3.2.2.-, 4.2.99.18]

This pathway is Base excision repair - Candidatus Ecksteinia adelgidicola.
KEGG pathway eag03410
Class: Genetic Information Processing > Replication and repair
